S-adenosyl-L-methionine biosynthesis in Paenibacillus yonginensis

Class: Amino-acid biosynthesis. Proteins placed by automatic annotation (unreviewed entries).

Sub-pathway: S-adenosyl-L-methionine from L-methionine
Step 1 of 1: methionine adenosyltransferase (EC 2.5.1.6). Genes: metK (AWM70_17235, A0A1B1N3V7)
  L-methionine + ATP + H2O = S-adenosyl-L-methionine + phosphate + diphosphate [RHEA:21080]
